1-deoxy-D-xylulose 5-phosphate biosynthesis in Parapusillimonas granuli

Class: Metabolic intermediate biosynthesis. Proteins placed by automatic annotation (unreviewed entries).

Sub-pathway: 1-deoxy-D-xylulose 5-phosphate from D-glyceraldehyde 3-phosphate and pyruvate
Step 1 of 1: 1-deoxy-D-xylulose-5-phosphate synthase (EC 2.2.1.7). Genes: dxs (H0A72_20265, A0A853G437)
  D-glyceraldehyde 3-phosphate + pyruvate + H(+) = 1-deoxy-D-xylulose 5-phosphate + CO2 [RHEA:12605]
